Carbohydrate-active enzymes of one genome, by CAZy family (locus or protein name [GenBank protein]).
Glycoside Hydrolases (GH) in 31 proteins; GlycosylTransferases (GT) in 31 proteins; Polysaccharide Lyases (PL) in 6 proteins; Carbohydrate Esterases (CE) in 10 proteins; Carbohydrate-Binding Modules (CBM) in 12 proteins

GH1 (1): QPZ67_10480 (GmuD) [WIL37007.1]
GH4 (3): QPZ67_09695 (LplD) [WIL36903.1]; QPZ67_15110 (LicH) [WIL34733.1]; QPZ67_09160 (GlvA) [WIL36827.1]
GH11 (2): QPZ67_03890 [WIL36090.1]; QPZ67_03195 (XynA) [WIL36009.1]
GH13 (1): QPZ67_17305 (MalL) [WIL35041.1]
GH13+CBM26 (1): QPZ67_11980 [WIL34284.1]
GH16 (1): QPZ67_14850 (BglS) [WIL34696.1]
GH18 (1): QPZ67_17565 (fragment) [WIL35077.1]
GH26 (1): QPZ67_00455 [WIL35659.1]
GH32 (1): QPZ67_00130 [WIL35620.1]
GH32+CBM66 (1): QPZ67_00005 [WIL37213.1]
GH42 (2): QPZ67_09720 (YesZ) [WIL36906.1]; QPZ67_17510 (GanA) [WIL35069.1]
GH43 (2): QPZ67_20475 (AbnA) [WIL35479.1]; QPZ67_14695 (AbnB) [WIL34675.1]
GH46 (1): QPZ67_00060 (CsN) [WIL37214.1]
GH51 (2): QPZ67_20520 (AbfA) [WIL35483.1]; QPZ67_20655 (AbfB) [WIL35497.1]
GH53 (1): QPZ67_17515 (GanB) [WIL35070.1]
GH65 (1): QPZ67_17300 [WIL37176.1]
GH68 (1): QPZ67_17355 (SacB) [WIL35046.1]
GH73 (2): QPZ67_04275 [WIL36142.1]; QPZ67_19190 (LytG) [WIL35318.1]
GH105 (2): QPZ67_09760 (YesR) [WIL36912.1]; QPZ67_19815 (RmgQ) [WIL35383.1]
GH126 (1): QPZ67_11320 [WIL34194.1]
GH171 (1): QPZ67_12665 [WIL34383.1]
GT1 (2): QPZ67_10540 [WIL37015.1]; QPZ67_07040 [WIL36534.1]
GT2 (11): QPZ67_11305 [WIL34192.1]; QPZ67_16725 (fragment) [WIL34954.1]; QPZ67_06660 [WIL36480.1]; QPZ67_06400 [WIL36440.1]; QPZ67_09605 [WIL36891.1]; QPZ67_08980 [WIL36801.1]; QPZ67_16730 (fragment) [WIL34955.1]; QPZ67_17415 (EpsE) [WIL35055.1]; QPZ67_16735 [WIL34956.1]; QPZ67_09455 (fragment) [WIL36871.1]; QPZ67_17430 [WIL35058.1]
GT4 (7): QPZ67_17420 [WIL35056.1]; QPZ67_02175 (BshA) [WIL35889.1]; QPZ67_17410 [WIL35054.1]; QPZ67_19415 (CotsA) [WIL35331.1]; QPZ67_19430 [WIL35333.1]; QPZ67_16820 [WIL37174.1]; QPZ67_00900 [WIL35717.1]
GT26 (1): QPZ67_16665 (TagA) [WIL34949.1]
GT28 (1): QPZ67_02480 [WIL35927.1]
GT35 (1): QPZ67_19400 (GlgP) [WIL35329.1]
GT51 (3): QPZ67_02245 [WIL35898.1]; QPZ67_15700 [WIL34812.1]; QPZ67_08105 [WIL36689.1]
GT119 (2): QPZ67_05455 (SpovE) [WIL36312.1]; QPZ67_15380 [WIL34770.1]
GT122 (1): QPZ67_17425 (EpsG) [WIL35057.1]
GTnc (2): QPZ67_15500 [WIL34788.1]; QPZ67_09600 [WIL36890.1]
PL1 (2): QPZ67_09495 [WIL36873.1]; QPZ67_03300 [WIL36022.1]
PL3 (1): QPZ67_17095 (PelC) [WIL35010.1]
PL9 (1): QPZ67_16265 [WIL37166.1]
PL11 (2): QPZ67_09730 (RhgX) [WIL36908.1]; QPZ67_09735 (RhgW) [WIL37111.1]
CE4 (4): QPZ67_08340 [WIL36721.1]; QPZ67_04705 [WIL36214.1]; QPZ67_12800 (PdaB) [WIL34391.1]; QPZ67_09260 (PdaA) [WIL36841.1]
CE7 (1): QPZ67_11910 (CaH) [WIL34277.1]
CE9 (1): QPZ67_17065 (NagA) [WIL35004.1]
CE12 (3): QPZ67_09725 [WIL36907.1]; QPZ67_09750 (RhgT) [WIL36911.1]; QPZ67_14825 [WIL34691.1]
CEnc (1): QPZ67_00340 [WIL37219.1]
CBM34+GH13 (1): QPZ67_17275 (MdxD) [WIL35037.1]
CBM50 (4): QPZ67_06710 [WIL36486.1]; QPZ67_06045 [WIL37075.1]; QPZ67_06920 [WIL36516.1]; QPZ67_04240 [WIL36137.1]
CBM50+CBM50 (1): QPZ67_02940 [WIL35985.1]
CBM50+CBM50+CBM50 (1): QPZ67_08455 (LytE) [WIL36740.1]
CBM50+CBM50+CBM50+CBM50+CBM50 (1): QPZ67_08480 (LytF) [WIL36742.1]
CBM50+CBM50+GH18 (1): QPZ67_13620 [WIL37140.1]
CBM63 (1): QPZ67_03310 (ExlX) [WIL36023.1]

The entry described above is Bacillus stercoris SMPL712.